Pathway: Chloroalkane and chloroalkene degradation - Candidatus Nitrosopumilus sediminis
KEGG pathway nir00625
Organism: Candidatus Nitrosopumilus sediminis (Prokaryotes > Archaea > Nitrososphaerota > Nitrosopumilus)
Projected from a reference pathway through KEGG orthologs, so not all of it need apply to this organism.
Class: Metabolism > Xenobiotics biodegradation and metabolism

Reactions:
  trans-3-Chloro-2-propene-1-ol => trans-3-Chloroallyl aldehyde. trans-3-Chloro-2-propene-1-ol + NAD+ <=> trans-3-Chloroallyl aldehyde + NADH + H+ (R05233, EC 1.1.1.1). Catalysed by alcohol dehydrogenase, propanol-preferring: NSED_06790, NSED_02630.
  cis-3-Chloro-2-propene-1-ol => cis-3-Chloroallyl aldehyde. cis-3-Chloro-2-propene-1-ol + NAD+ <=> cis-3-Chloroallyl aldehyde + NADH + H+ (R05234, EC 1.1.1.1). Catalysed by alcohol dehydrogenase, propanol-preferring: NSED_06790, NSED_02630.
